# Arginine biosynthesis - Leptotrichia hofstadii
KEGG pathway lhf00220
Organism: Leptotrichia hofstadii (Prokaryotes > Bacteria > Fusobacteriota > Leptotrichia)
The steps and any description are KEGG's general ones. This genome's genes are matched to them by orthology.
Only part of this genome's gene assignments is listed here.
Class: Metabolism > Amino acid metabolism

## Ornithine biosynthesis, glutamate => ornithine (module M00028, complete in this genome)
Step 1: L-Glutamate => N-Acetyl-L-glutamate. Acetyl-CoA + L-Glutamate <=> CoA + N-Acetyl-L-glutamate (R00259, EC 2.3.1.1). Catalysed by glutamate N-acetyltransferase / amino-acid N-acetyltransferase: JCM16775_1900.
Step 2: N-Acetyl-L-glutamate => N-Acetyl-L-glutamate 5-phosphate. ATP + N-Acetyl-L-glutamate <=> ADP + N-Acetyl-L-glutamate 5-phosphate (R02649, EC 2.7.2.8). Catalysed by acetylglutamate kinase: JCM16775_1899.
Step 3: N-Acetyl-L-glutamate 5-phosphate => N-Acetyl-L-glutamate 5-semialdehyde. N-Acetyl-L-glutamate 5-semialdehyde + Orthophosphate + NADP+ <=> N-Acetyl-L-glutamate 5-phosphate + NADPH + H+ (R03443, EC 1.2.1.38). Catalysed by N-acetyl-gamma-glutamyl-phosphate reductase: JCM16775_1901.
Step 4: N-Acetyl-L-glutamate 5-semialdehyde => N-Acetylornithine. N-Acetylornithine + 2-Oxoglutarate <=> N-Acetyl-L-glutamate 5-semialdehyde + L-Glutamate (R02283, EC 2.6.1.11). Catalysed by acetylornithine/N-succinyldiaminopimelate aminotransferase: JCM16775_1898.
Step 5: N-Acetylornithine <=> L-Ornithine. N-Acetylornithine + L-Glutamate <=> L-Ornithine + N-Acetyl-L-glutamate (R02282, EC 2.3.1.35). Catalysed by glutamate N-acetyltransferase / amino-acid N-acetyltransferase: JCM16775_1900.

## Arginine biosynthesis, ornithine => arginine (module M00844, complete in this genome)
Step 1: Carbamoyl phosphate + L-Ornithine => L-Citrulline. Carbamoyl phosphate + L-Ornithine <=> Orthophosphate + L-Citrulline (R01398, EC 2.1.3.3). Catalysed by ornithine carbamoyltransferase: argF (JCM16775_1896).
Step 2: L-Citrulline + L-Aspartate => N-(L-Arginino)succinate. ATP + L-Citrulline + L-Aspartate <=> AMP + Diphosphate + N-(L-Arginino)succinate (R01954, EC 6.3.4.5). Catalysed by argininosuccinate synthase: JCM16775_0454.
Step 3: N-(L-Arginino)succinate => L-Arginine + Fumarate. N-(L-Arginino)succinate <=> Fumarate + L-Arginine (R01086, EC 4.3.2.1). Catalysed by argininosuccinate lyase: JCM16775_1248.

## Ornithine-ammonia cycle (module M00978, partly present)
Step 1: Ammonia => L-Glutamine. ATP + L-Glutamate + Ammonia <=> ADP + Orthophosphate + L-Glutamine (R00253, EC 6.3.1.2). Catalysed by glutamine synthetase: JCM16775_0509.
Step 2: L-Glutamine => Carbamoyl phosphate. 2 ATP + L-Glutamine + HCO3- + H2O <=> 2 ADP + Orthophosphate + L-Glutamate + Carbamoyl phosphate (R00575, EC 6.3.5.5). Catalysed by carbamoyl-phosphate synthase large subunit: carB (JCM16775_1717); carbamoyl-phosphate synthase small subunit: JCM16775_1718.
Step 3: Carbamoyl phosphate => L-Citrulline. Reaction R01398 (argF), as in step 1 of module M00844.
Step 4: L-Citrulline => N-(L-Arginino)succinate. Reaction R01954 (JCM16775_0454), as in step 2 of module M00844.
Step 5: N-(L-Arginino)succinate => L-Arginine. Reaction R01086 (JCM16775_1248), as in step 3 of module M00844.
Step 6: L-Arginine => CO2 + Ammonia. Reaction R13308.

## Further reactions
* L-Glutamate <=> Ammonia. L-Glutamate + NAD+ + H2O <=> 2-Oxoglutarate + Ammonia + NADH + H+ (R00243, EC 1.4.1.2). Catalysed by glutamate dehydrogenase: JCM16775_2239.
* L-Glutamine => Ammonia. L-Glutamine + H2O <=> L-Glutamate + Ammonia (R00256, EC 6.3.5.5). Catalysed by carbamoyl-phosphate synthase large subunit: carB; carbamoyl-phosphate synthase small subunit: JCM16775_1718.
* 2-Oxoglutarate => L-Glutamate. L-Aspartate + 2-Oxoglutarate <=> Oxaloacetate + L-Glutamate (R00355, EC 2.6.1.1). Catalysed by aspartate aminotransferase: JCM16775_1283.

## Modules complete in this genome
* Ornithine biosynthesis, glutamate => ornithine (M00028)
* Arginine biosynthesis, ornithine => arginine (M00844)
